Dimethylallyl diphosphate biosynthesis in Flavobacterium tibetense

Class: Isoprenoid biosynthesis. Proteins placed by automatic annotation (unreviewed entries).

Other members. Genes: DPN68_03145 (A0A365P3M3)
